Organism: Hoyosella altamirensis. Proteins placed by automatic annotation (unreviewed entries).

Other members. Genes: efp (FHU29_004418, A0A839RUN4)

Pathway: polypeptide chain elongation (protein biosynthesis) in Hoyosella altamirensis.
